L-tryptophan biosynthesis in Rhodovulum kholense

Class: Amino-acid biosynthesis. Proteins placed by automatic annotation (unreviewed entries).

Sub-pathway: L-tryptophan from chorismate
Step 1 of 5: anthranilate synthase (EC 4.1.3.27). Genes: trpE (C8N38_105104, A0A8E2VM40)
  chorismate + L-glutamine = anthranilate + pyruvate + L-glutamate + H(+) [RHEA:21732]
Step 2 of 5: anthranilate phosphoribosyltransferase (EC 2.4.2.18). Genes: trpD (C8N38_10145, A0A8E2VMB0)
  N-(5-phospho-beta-D-ribosyl)anthranilate + diphosphate = 5-phospho-alpha-D-ribose 1-diphosphate + anthranilate [RHEA:11768]
Step 3 of 5: phosphoribosylanthranilate isomerase (EC 5.3.1.24). Genes: trpF (C8N38_10222, A0A8E2VN11)
  N-(5-phospho-beta-D-ribosyl)anthranilate = 1-(2-carboxyphenylamino)-1-deoxy-D-ribulose 5-phosphate [RHEA:21540]
Step 4 of 5: indole-3-glycerol-phosphate synthase (EC 4.1.1.48). Genes: trpC (C8N38_10144, A0A8E2VPJ3)
  1-(2-carboxyphenylamino)-1-deoxy-D-ribulose 5-phosphate + H(+) = (1S,2R)-1-C-(indol-3-yl)glycerol 3-phosphate + CO2 + H2O [RHEA:23476]
Step 5 of 5: tryptophan synthase (EC 4.2.1.20). Genes: trpB (C8N38_104205, A0A8E2VKN4), trpA (C8N38_10399, A0A8E3ARE2), trpB (C8N38_10220, A0A8E3AS21)
  (1S,2R)-1-C-(indol-3-yl)glycerol 3-phosphate + L-serine = D-glyceraldehyde 3-phosphate + L-tryptophan + H2O [RHEA:10532]
